Organism: Aquilegia oxysepala
Source: MapMan bin assignment (PLAZA 5.0)

Genes assigned to this bin (1):
- Aqoxy5G03842_Aqoxy5G03843

MapMan bin: Phytohormone action > signalling peptides > NCRP (non-cysteine-rich-peptide) category > CLE-TDIF-peptide activity > TDIF-peptide receptor (PXY)
Identifier: 11.10.1.9.2
Parent bin: Phytohormone action > signalling peptides > NCRP (non-cysteine-rich-peptide) category > CLE-TDIF-peptide activity
